A KEGG organism pathway
Organism: Streptococcus sanguinis (Prokaryotes > Bacteria > Bacilli > Streptococcus)
The steps and any description are KEGG's general ones. This genome's genes are matched to them by orthology.

Reactions
- trans-3-Chloro-2-propene-1-ol => trans-3-Chloroallyl aldehyde. trans-3-Chloro-2-propene-1-ol + NAD+ <=> trans-3-Chloroallyl aldehyde + NADH + H+ (R05233, EC 1.1.1.1). Catalysed by alcohol dehydrogenase: adhB (SSA_0921); acetaldehyde dehydrogenase / alcohol dehydrogenase: adhE (SSA_0068); alcohol dehydrogenase, propanol-preferring: adh (SSA_1917).
- cis-3-Chloro-2-propene-1-ol => cis-3-Chloroallyl aldehyde. cis-3-Chloro-2-propene-1-ol + NAD+ <=> cis-3-Chloroallyl aldehyde + NADH + H+ (R05234, EC 1.1.1.1). Catalysed by alcohol dehydrogenase: adhB; acetaldehyde dehydrogenase / alcohol dehydrogenase: adhE; alcohol dehydrogenase, propanol-preferring: adh.

Name of this pathway: Chloroalkane and chloroalkene degradation - Streptococcus sanguinis
KEGG pathway ssa00625
Class: Metabolism > Xenobiotics biodegradation and metabolism
